MapMan bin: Vesicle trafficking > Golgi-ER retrograde trafficking > Coat protein I (COPI) coatomer machinery > coat protein complex > subunit alpha
Species: Amborella trichopoda
Database: MapMan bin assignment (PLAZA 5.0)
Identifier: 22.2.1.1.1
Parent bin: Vesicle trafficking > Golgi-ER retrograde trafficking > Coat protein I (COPI) coatomer machinery > coat protein complex

Genes assigned to this bin (2):
- ATR0661G090
- ATR0138G014
